One subsystem of 617123.56 (emmamglass/ProbioticsAndWomensHealth), a genome-scale metabolic model of Lachnoanaerobaculum umeaense: 7 reactions and 10 genes.
The model file names no subsystems; reactions are grouped by the subsystem or pathway that their identifiers have in BiGG, VMH, KEGG or MetaCyc, so a group may be only a fragment of its pathway.
The model names genes by KEGG entries, such as tbh:Tbon_13540. These are probably homologs, not this organism's own genes.

reaction | equation | compartment | EC | gene rule | PMID
Formyltetrahydrofolate Hydrolase | H2O + 10-Formyltetrahydrofolate <=> Formate + H+ + Tetrahydrofolate | cytosol | 3.5.1.10 | tbh:Tbon_13540 | -
Nad+ Oxidoreductase | NAD + Formate => NADH + CO2 | cytosol | 1.17.1.9, 1.2.1.2 | thin:CRN91_02085 or mff:MFFC18_30690 | -
Phosphoglycolate Phosphatase, Glyoxysomal | 2-Phosphoglycolate + H2O => Glycolate + Phosphate | cytosol | 3.1.3.18 | lua:D4A81_07970 or lua:D4A81_01630 or abri:DFR85_01465 | -
2-Keto-4-Hydroxyglutaric Aldolase | 4-Hydroxy-2-oxoglutarate <=> Glyoxalate + Pyruvate | cytosol | 4.1.3.16, 4.1.3.42 | lua:D4A81_10770 | -
(3R)-3-Hydroxybutanoyl-CoA hydro-lyase | (R)-3-Hydroxybutanoyl-CoA <=> H2O + Crotonyl-CoA | cytosol | 4.2.1.55 | lua:D4A81_03330 | -
1,2-Ethanediol:Nad+ Oxidoreductase | 1,2-Ethanediol + NAD <=> Glycolaldehyde + NADH + H+ | cytosol | 1.1.1.77 | lua:D4A81_01720 | -
Hydroxypyruvate Aldose-Ketose-Isomerase | Hydroxypyruvate <=> Tartronate semialdehyde | cytosol | 5.3.1.22 | nga:Ngar_c07090 | -

Subsystem: Glyoxylate and dicarboxylate metabolism